Monobactam biosynthesis - Liquorilactobacillus hordei
KEGG pathway lhw00261
Organism: Liquorilactobacillus hordei (Prokaryotes > Bacteria > Bacilli > Liquorilactobacillus)
The steps and any description are KEGG's general ones. This genome's genes are matched to them by orthology.
Class: Metabolism > Biosynthesis of other secondary metabolites

Monobactams are beta-lactam antibiotics containing a monocyclic beta-lactam nucleus, which is structurally different from penicillin and cephalosporin core structures with another fused ring. This diagram shows biosynthesis of nocardicin A, a naturally occurring monobactam, via the pentapeptide formed by condensation of L-4-hydroxyphenylglycine (L-pHPG), L-arginine and L-serine. Other naturally occurring monobactams are also shown but the biosynthetic pathway is not yet fully characterized. Sulfazecin and other 3-aminomonobactamic acid derivatives are derived from serine or threonine, and tabtoxinine-beta-lactam is a phytotoxin. Aztreonam, a synthetic monobactam originally isolated as SQ 26,180 from Chromobacterium violaceum, is the first clinically used monobactam.

## Reactions
  L-Aspartate => 4-Phospho-L-aspartate. ATP + L-Aspartate <=> ADP + 4-Phospho-L-aspartate (R00480, EC 2.7.2.4). Catalysed by aspartate kinase: BSQ49_07525.
  Pyruvate + L-Aspartate 4-semialdehyde => (2S,4S)-4-Hydroxy-2,3,4,5-tetrahydrodipicolinate. L-Aspartate 4-semialdehyde + Pyruvate <=> (2S,4S)-4-Hydroxy-2,3,4,5-tetrahydrodipicolinate + H2O (R10147, EC 4.3.3.7). Catalysed by 4-hydroxy-tetrahydrodipicolinate synthase: BSQ49_07265, BSQ49_09585.
  (2S,4S)-4-Hydroxy-2,3,4,5-tetrahydrodipicolinate => 2,3,4,5-Tetrahydrodipicolinate. 2,3,4,5-Tetrahydrodipicolinate + NAD+ + H2O <=> (2S,4S)-4-Hydroxy-2,3,4,5-tetrahydrodipicolinate + NADH + H+ (R04198, EC 1.17.1.8). Catalysed by 4-hydroxy-tetrahydrodipicolinate reductase: BSQ49_06350.
  (2S,4S)-4-Hydroxy-2,3,4,5-tetrahydrodipicolinate => 2,3,4,5-Tetrahydrodipicolinate. 2,3,4,5-Tetrahydrodipicolinate + NADP+ + H2O <=> (2S,4S)-4-Hydroxy-2,3,4,5-tetrahydrodipicolinate + NADPH + H+ (R04199, EC 1.17.1.8). Catalysed by 4-hydroxy-tetrahydrodipicolinate reductase: BSQ49_06350.

## Other genes on the map
  BSQ49_07270: aspartate-semialdehyde dehydrogenase [K00133; EC 1.2.1.11]
